Organism: Miniphocaeibacter halophilus AMB 01, genome GCF_016458825.1 (Tissierellia); 1 of 37 orthologous groups of one pathway present.

- MltE, Lytic murein transglycosylase or regulatory protein (may contain LysM/invasin domain), includes type III secretion system proteins IagB/IpgF/YsaH (COG0741): JFY71_RS07395 (WP_243660171.1, 213 aa)
Not found in this genome: FlgN (COG3418), LcrH (COG6021), LcrQ (COG6030), SctA (COG6009), SctB (COG6010), SctD (COG6011), SctE (COG5613), SctF (COG6012), SctG (COG3126), SctI (COG6013), SctJ (COG4669), SctK (COG6014), SctL (COG1317), SctN (COG1157), SctO (COG6015), SctP (COG6016), SctQ (COG1886), SctR (COG4790), SctS (COG4794), SctT (COG4791), SctU (COG4792), SctV (COG4789), SctW (COG6017), SycN (COG6023), TyeA (COG6024), YlqH (COG2257), YopE (COG6025), YopH (COG5599), YopM (COG4886), YopP (COG6026), YopR (COG6028), YopT (COG6029), YscB (COG6020), YscE (COG6019), YscG (COG6018), YscX (COG6022)

Pathway or system: Type III secretion system.
